Photosynthesis > photophosphorylation > photosystem II > assembly > protein-folding catalyst (FKBP20-2)
Cardamine hirsuta, MapMan bin assignment (PLAZA 5.0)

Identifier: 1.1.1.3.26
Parent bin: Photosynthesis > photophosphorylation > photosystem II > assembly

Genes assigned to this bin (1):
- CARHR170690
